EMBL GEMs Shewanella violacea DSS12: Murein Biosynthesis
Organism: Shewanella violacea DSS12
11 reactions and 7 genes.
The model file names no subsystems; reactions are grouped by the subsystem or pathway that their identifiers have in BiGG, VMH, KEGG or MetaCyc, so a group may be only a fragment of its pathway.

1. Murein D,D-carboxypeptidase (murein5p3p) (periplasm) (MDDCP5pp), EC 3.4.16.4
   H2O + Two linked disacharide pentapeptide and tripeptide murein units (uncrosslinked, middle of chain) -> D-Alanine + Two linked disacharide tetrapeptide and tripeptide murein units (uncrosslinked, middle of chain)  (periplasm)
   Genes: WP_013051358.1 or WP_013052676.1

2. Murein polymerizing transglycosylase (MPTG)
   2 Undecaprenyl-diphospho-N-acetylmuramoyl-(N-acetylglucosamine)-L-ala-D-glu-meso-2,6-diaminopimeloyl-D-ala-D-ala [cytosol] -> 2 H+ [cytosol] + 2 Undecaprenyl diphosphate [cytosol] + Two linked disacharide pentapeptide murein units (uncrosslinked, middle of chain) [periplasm]
   Genes: WP_013052879.1 or WP_041420105.1 or (WP_013050282.1 and WP_013052879.1) or (WP_013050282.1 and WP_041420105.1)

3. Murein crosslinking transpeptidase 1A:(A2pm->D-ala) (periplasm) (MCTP1App)
   Two linked disacharide pentapeptide murein units (uncrosslinked, middle of chain) -> D-Alanine + Two disacharide linked murein units, pentapeptide crosslinked tetrapeptide (A2pm->D-ala) (middle of chain)  (periplasm)
   Genes: WP_013052672.1 or WP_013052879.1 or WP_013053301.1 or WP_041420105.1

4. Murein D,D-carboxypeptidase (murein5px4p) (periplasm) (MDDCP1pp), EC 3.4.16.4
   H2O + Two disacharide linked murein units, pentapeptide crosslinked tetrapeptide (A2pm->D-ala) (middle of chain) -> D-Alanine + Two disacharide linked murein units, tetrapeptide corsslinked tetrapeptide (A2pm->D-ala) (middle of chain)  (periplasm)
   Genes: WP_013051358.1 or WP_013052676.1

5. Murein crosslinking transpeptidase 1B:(A2pm->A2pm) (periplasm) (MCTP1Bpp)
   Two linked disacharide pentapeptide murein units (uncrosslinked, middle of chain) -> D-Alanyl-D-alanine + Two disacharide linked murein units, pentapeptide corsslinked tripeptide (A2pm->A2pm) (middle of chain)  (periplasm)
   Genes: WP_013052879.1 or WP_041420105.1

6. Murein L,D-carboxypeptidase (murein5px3p) (periplasm) (MLDCP3App), EC 3.4.17.13
   H2O + Two disacharide linked murein units, pentapeptide corsslinked tripeptide (A2pm->A2pm) (middle of chain) -> D-Alanyl-D-alanine + Two disacharide linked murein units, tripeptide crosslinked tripeptide (A2pm->A2pm) (middle of chain)  (periplasm)

7. Murein D,D-carboxypeptidase (murein5p5p) (periplasm) (MDDCP3pp), EC 3.4.16.4
   H2O + Two linked disacharide pentapeptide murein units (uncrosslinked, middle of chain) -> D-Alanine + Two linked disacharide pentapeptide and tetrapeptide murein units (uncrosslinked, middle of chain)  (periplasm)
   Genes: WP_013051358.1 or WP_013052676.1

8. Murein D,D-carboxypeptidase (murein5p4p) (periplasm) (MDDCP4pp), EC 3.4.16.4
   H2O + Two linked disacharide pentapeptide and tetrapeptide murein units (uncrosslinked, middle of chain) -> D-Alanine + Two linked disacharide tetrapeptide murein units (uncrosslinked, middle of chain)  (periplasm)
   Genes: WP_013051358.1 or WP_013052676.1

9. Murein polymerizing transglycosylase 2 (three linked units) (MPTG2)
   Undecaprenyl-diphospho-N-acetylmuramoyl-(N-acetylglucosamine)-L-ala-D-glu-meso-2,6-diaminopimeloyl-D-ala-D-ala [cytosol] + Two linked disacharide pentapeptide murein units (uncrosslinked, middle of chain) [periplasm] -> H+ [cytosol] + Undecaprenyl diphosphate [cytosol] + Three linked disacharide pentapeptide murein units (uncrosslinked, middle of chain) [periplasm]
   Genes: WP_013052879.1 or WP_041420105.1 or (WP_013050282.1 and WP_013052879.1) or (WP_013050282.1 and WP_041420105.1)

10. Murein crosslinking transpeptidase 1A:(A2pm->D-ala) (periplasm) (MCTP2App)
   Three linked disacharide pentapeptide murein units (uncrosslinked, middle of chain) -> 2 D-Alanine + Three disacharide linked murein units (pentapeptide crosslinked tetrapeptide (A2pm->D-ala) tetrapeptide corsslinked tetrapeptide (A2pm->D-ala)) (middle of chain)  (periplasm)
   Genes: WP_013052672.1 or WP_013052879.1 or WP_013053301.1 or WP_041420105.1

11. Murein D,D-carboxypeptidase (murein5px4px4p) (periplasm) (MDDCP2pp), EC 3.4.16.4
   H2O + Three disacharide linked murein units (pentapeptide crosslinked tetrapeptide (A2pm->D-ala) tetrapeptide corsslinked tetrapeptide (A2pm->D-ala)) (middle of chain) -> D-Alanine + Three disacharide linked murein units (tetrapeptide crosslinked tetrapeptide (A2pm->D-ala) & tetrapeptide corsslinked tetrapeptide (A2pm->D-ala)) (middle of chain)  (periplasm)
   Genes: WP_013051358.1 or WP_013052676.1

Genes: WP_013052672.1, WP_013052879.1, WP_013053301.1, WP_041420105.1, WP_013051358.1, WP_013052676.1, WP_013050282.1